Propanoyl-CoA degradation in Roseiarcus fermentans

Class: Metabolic intermediate metabolism. Proteins placed by automatic annotation (unreviewed entries).

Sub-pathway: succinyl-CoA from propanoyl-CoA
Step 1 of 3: propionyl-CoA carboxylase (EC 6.4.1.3). Genes: DFR50_109155 (A0A366FII6)
  propanoyl-CoA + hydrogencarbonate + ATP = (S)-methylmalonyl-CoA + ADP + phosphate + H(+) [RHEA:23720]
